Organism: Halorubrum halodurans. Proteins placed by automatic annotation (unreviewed entries).

Other members. Genes: DJ70_03965 (A0A256INM5)

Pathway: fatty acid beta-oxidation (lipid metabolism) in Halorubrum halodurans.
